IMP biosynthesis via de novo pathway in Sphingobium fontiphilum

Class: Purine metabolism. Proteins placed by automatic annotation (unreviewed entries).

Sub-pathway: IMP from 5-formamido-1-(5-phospho-D-ribosyl)imidazole-4-carboxamide
Step 1 of 1: IMP cyclohydrolase (EC 3.5.4.10); phosphoribosylaminoimidazolecarboxamide formyltransferase (EC 2.1.2.3). Genes: purH (GGR44_003107, A0A7W6GRT3)
  IMP + H2O = 5-formamido-1-(5-phospho-D-ribosyl)imidazole-4-carboxamide [RHEA:18445]
  (6R)-10-formyltetrahydrofolate + 5-amino-1-(5-phospho-beta-D-ribosyl)imidazole-4-carboxamide = 5-formamido-1-(5-phospho-D-ribosyl)imidazole-4-carboxamide + (6S)-5,6,7,8-tetrahydrofolate [RHEA:22192]

Sub-pathway: N(1)-(5-phospho-D-ribosyl)glycinamide from 5-phospho-alpha-D-ribose 1-diphosphate
Step 1 of 2: amidophosphoribosyltransferase (EC 2.4.2.14). Genes: purF (GGR44_000250, A0A7W6DDK6)
  5-phospho-beta-D-ribosylamine + L-glutamate + diphosphate = 5-phospho-alpha-D-ribose 1-diphosphate + L-glutamine + H2O [RHEA:14905]
Step 2 of 2: phosphoribosylamine--glycine ligase (EC 6.3.4.13). Genes: purD (GGR44_002777, A0A7W6DLZ5)
  5-phospho-beta-D-ribosylamine + glycine + ATP = N(1)-(5-phospho-beta-D-ribosyl)glycinamide + ADP + phosphate + H(+) [RHEA:17453]

Sub-pathway: N(2)-formyl-N(1)-(5-phospho-D-ribosyl)glycinamide from N(1)-(5-phospho-D-ribosyl)glycinamide (10-formyl THF route)
Step 1 of 1: phosphoribosylglycinamide formyltransferase 1 (EC 2.1.2.2). Genes: purN (GGR44_001796, A0A7W6DK93)
  N(1)-(5-phospho-beta-D-ribosyl)glycinamide + (6R)-10-formyltetrahydrofolate = N(2)-formyl-N(1)-(5-phospho-beta-D-ribosyl)glycinamide + (6S)-5,6,7,8-tetrahydrofolate + H(+) [RHEA:15053]

Sub-pathway: 5-amino-1-(5-phospho-D-ribosyl)imidazole from N(2)-formyl-N(1)-(5-phospho-D-ribosyl)glycinamide
Step 1 of 2: phosphoribosylformylglycinamidine synthase (EC 6.3.5.3). Genes: purS (GGR44_000447, A0A7W6DGE5), purL (GGR44_002686, A0A7W6DKG1)
  N(2)-formyl-N(1)-(5-phospho-beta-D-ribosyl)glycinamide + L-glutamine + ATP + H2O = 2-formamido-N(1)-(5-O-phospho-beta-D-ribosyl)acetamidine + L-glutamate + ADP + phosphate + H(+) [RHEA:17129]
Step 1 of 2: phosphoribosylformylglycinamidine synthase (EC 6.3.5.3); glutaminase (EC 3.5.1.2). Genes: purQ (GGR44_000448, A0A7W6DHR1)
  N(2)-formyl-N(1)-(5-phospho-beta-D-ribosyl)glycinamide + L-glutamine + ATP + H2O = 2-formamido-N(1)-(5-O-phospho-beta-D-ribosyl)acetamidine + L-glutamate + ADP + phosphate + H(+) [RHEA:17129]
  L-glutamine + H2O = L-glutamate + NH4(+) [RHEA:15889]
Step 2 of 2: phosphoribosylformylglycinamidine cyclo-ligase (EC 6.3.3.1). Genes: purM (GGR44_001797, A0A7W6DLN5)
  2-formamido-N(1)-(5-O-phospho-beta-D-ribosyl)acetamidine + ATP = 5-amino-1-(5-phospho-beta-D-ribosyl)imidazole + ADP + phosphate + H(+) [RHEA:23032]

Sub-pathway: 5-amino-1-(5-phospho-D-ribosyl)imidazole-4-carboxylate from 5-amino-1-(5-phospho-D-ribosyl)imidazole (N5-CAIR route)
Step 1 of 2: 5-(carboxyamino)imidazole ribonucleotide synthase (EC 6.3.4.18). Genes: purK (GGR44_000214, A0A7W6GMS3)
  5-amino-1-(5-phospho-beta-D-ribosyl)imidazole + hydrogencarbonate + ATP = 5-carboxyamino-1-(5-phospho-D-ribosyl)imidazole + ADP + phosphate + 2 H(+) [RHEA:19317]
Step 2 of 2: 5-(carboxyamino)imidazole ribonucleotide mutase (EC 5.4.99.18). Genes: purE (GGR44_000213, A0A7W6GML0)
  5-carboxyamino-1-(5-phospho-D-ribosyl)imidazole + H(+) = 5-amino-1-(5-phospho-D-ribosyl)imidazole-4-carboxylate [RHEA:13193]

Sub-pathway: 5-amino-1-(5-phospho-D-ribosyl)imidazole-4-carboxamide from 5-amino-1-(5-phospho-D-ribosyl)imidazole-4-carboxylate
Step 1 of 2: phosphoribosylaminoimidazolesuccinocarboxamide synthase (EC 6.3.2.6). Genes: purC (GGR44_000445, A0A7W6DDY2)
  5-amino-1-(5-phospho-D-ribosyl)imidazole-4-carboxylate + L-aspartate + ATP = (2S)-2-[5-amino-1-(5-phospho-beta-D-ribosyl)imidazole-4-carboxamido]succinate + ADP + phosphate + 2 H(+) [RHEA:22628]
Step 2 of 2: adenylosuccinate lyase (EC 4.3.2.2). Genes: GGR44_000305 (A0A7W6GP52)
  (2S)-2-[5-amino-1-(5-phospho-beta-D-ribosyl)imidazole-4-carboxamido]succinate = 5-amino-1-(5-phospho-beta-D-ribosyl)imidazole-4-carboxamide + fumarate [RHEA:23920]
  N(6)-(1,2-dicarboxyethyl)-AMP = fumarate + AMP [RHEA:16853]

Sub-pathway: formate from 10-formyl-5,6,7,8-tetrahydrofolate
Step 1 of 1: formyltetrahydrofolate deformylase (EC 3.5.1.10). Genes: purU (GGR44_000152, A0A7W6GLU2)
  (6R)-10-formyltetrahydrofolate + H2O = (6S)-5,6,7,8-tetrahydrofolate + formate + H(+) [RHEA:19833]
